# RPSA2
Organism: Homo sapiens
Evidence: text mining, prediction, high-throughput screens or automatic expansion of pathway diagrams; not curated as such by hand
Identifier: A0A8I5KQE6
Protein name: Small ribosomal subunit protein uS2B

Text-mined or predicted regulation:
Transcription factors without a cited paper, each regulates transcription of RPSA2: CTCF, E2F1, E2F4, ESR1, FOS, FOXA1, STAT1, TFAP2C [PAZAR, DoRothEA confidence D]; HOXA9, ZNF274 [ReMap, DoRothEA confidence D]; NFYB [ENCODE-proximal]

Intercellular roles and location: intracellular, plasma membrane, receptor